Organism: Lolium perenne
Source: MapMan bin assignment (PLAZA 5.0)

Genes assigned to this bin (3):
- V3.Lp_chr1_0G11370
- V3.Lp_chr4_0G18608
- V3.Lp_chr2_0G3798

MapMan bin: Protein homeostasis > protein quality control > Hsp60 chaperone system > Hsp60-co-chaperone (Hsp10)
Identifier: 19.1.7.3
Parent bin: Protein homeostasis > protein quality control > Hsp60 chaperone system
